AGORA2 Bacteroides dorei CL02T00C15: Thiamine metabolism
Organism: Bacteroides dorei CL02T00C15
12 reactions and 18 genes.

reaction | equation | compartment | EC | gene rule | PMID
AHMMPS: 4-amino-5-hydroxymethyl-2-methylpyrimidine synthetase | 5-amino-1-(5-phospho-D-ribosyl)imidazole + H2O => 4-Amino-5-hydroxymethyl-2-methylpyrimidine + glycolaldehyde + 0.5 O2 + phosphate | cytosol | - | HMPREF1063_RS05895 | -
HMPK1: hydroxymethylpyrimidine kinase (ATP) | 4-Amino-5-hydroxymethyl-2-methylpyrimidine + ATP => 4-Amino-2-methyl-5-phosphomethylpyrimidine + ADP + H+ | cytosol | 2.7.1.49 | HMPREF1063_RS16815 | -
PMPK: phosphomethylpyrimidine kinase | 4-Amino-2-methyl-5-phosphomethylpyrimidine + ATP => 2-Methyl-4-amino-5-hydroxymethylpyrimidine diphosphate + ADP | cytosol | 2.7.4.7 | 997875.3.1709_18.peg | -
TMPPP: thiamine-phosphate diphosphorylase | 2-Methyl-4-amino-5-hydroxymethylpyrimidine diphosphate + 4-Methyl-5-(2-phosphoethyl)-thiazole + H+ => Diphosphate + Thiamin monophosphate | cytosol | 2.5.1.3 | HMPREF1063_RS05905 | -
TMPK: thiamine-phosphate kinase | ATP + Thiamin monophosphate => ADP + Thiamine diphosphate | cytosol | 2.7.4.16 | HMPREF1063_RS00750 | -
TMPPP_1: Thiamine-phosphate diphosphorylase | 2-Methyl-4-amino-5-hydroxymethylpyrimidine diphosphate + 4-Methyl-5-[2-(phosphonooxy)ethyl]-1,3-thiazole-2-carboxylate + 2 H+ <=> CO2 + Diphosphate + Thiamin monophosphate | cytosol | - | 997875.3.4167_5.peg or 997875.3.4176_5.peg | -
AMPMS2: 4-amino-2-methyl-5-phosphomethylpyrimidine synthetase | 5-amino-1-(5-phospho-D-ribosyl)imidazole + H2O + NAD+ => 4-Amino-2-methyl-5-phosphomethylpyrimidine + 2 Formate + 3 H+ + NADH | cytosol | - | - | -
AMPMS3: 4-amino-2-methyl-5-phosphomethylpyrimidine synthetase | 5-amino-1-(5-phospho-D-ribosyl)imidazole + S-Adenosyl-L-methionine => 4-Amino-2-methyl-5-phosphomethylpyrimidine + carbon monoxide + 5-Deoxyadenosine + Formate + 2 H+ + L-methionine | cytosol | - | 997875.3.4169_16.peg | -
DXYTST: Thiazole synthase | 1-deoxy-D-xylulose 5-phosphate + Iminoglycine + Thiocarboxy-[ThiS protein] <=> 2-[(2R,5Z)-2-Carboxy-4-methylthiazol-5(2H)-ylidene]ethyl phosphate + 2 H2O + H+ + [ThiS protein] | cytosol | - | 997875.3.4168.peg | -
THZPSN: thiazole phosphate synthesis | ATP + L-cysteine + 1-deoxy-D-xylulose 5-phosphate + L-tyrosine => 4-Hydroxy-benzyl alcohol + 4-Methyl-5-(2-phosphoethyl)-thiazole + L-alanine + AMP + CO2 + H2O + H+ + Diphosphate | cytosol | - | unknown gene and HMPREF1063_RS05875 and HMPREF1063_RS05910 and WP_007847253.1 and HMPREF1063_RS05900 and unknown gene | -
TMDPK: Thiamin Pyrophosphokinase (Ec 2.7.6.2) | ATP + Thiamin => AMP + H+ + Thiamine diphosphate | cytosol | 2.7.6.2 | HMPREF1063_RS03500 | -
TMN: thiaminase | H2O + Thiamin => 4-Amino-5-hydroxymethyl-2-methylpyrimidine + 4-Methyl-5-(2-hydroxyethyl)-thiazole + H+ | cytosol | 3.5.99.2 | HMPREF1063_RS17435 or HMPREF1063_RS17430 or nagB [WP_007832064.1] or GKD17_RS15715 [WP_007832061.1] | -